Histidine metabolism - Winslowiella toletana
KEGG pathway eto00340
Organism: Winslowiella toletana (Prokaryotes > Bacteria > Enterobacteria > Winslowiella)
The steps and any description are KEGG's general ones. This genome's genes are matched to them by orthology.
Class: Metabolism > Amino acid metabolism

[Histidine biosynthesis, PRPP => histidine (module M00026, complete in this genome)]
(1) 5-Phospho-alpha-D-ribose 1-diphosphate <=> 1-(5-Phospho-D-ribosyl)-ATP. 1-(5-Phospho-D-ribosyl)-ATP + Diphosphate <=> ATP + 5-Phospho-alpha-D-ribose 1-diphosphate (R01071, EC 2.4.2.17). Catalysed by ATP phosphoribosyltransferase: hisG (RIN69_14720).
(2) 1-(5-Phospho-D-ribosyl)-ATP => Phosphoribosyl-AMP. 1-(5-Phospho-D-ribosyl)-ATP + H2O <=> Phosphoribosyl-AMP + Diphosphate (R04035, EC 3.6.1.31). Catalysed by phosphoribosyl-AMP cyclohydrolase / phosphoribosyl-ATP pyrophosphohydrolase: hisIE (RIN69_14755).
(3) Phosphoribosyl-AMP => 5-(5-Phospho-D-ribosylaminoformimino)-1-(5-phosphoribosyl)-imidazole-4-carboxamide. Phosphoribosyl-AMP + H2O <=> 5-(5-Phospho-D-ribosylaminoformimino)-1-(5-phosphoribosyl)-imidazole-4-carboxamide (R04037, EC 3.5.4.19). Catalysed by phosphoribosyl-AMP cyclohydrolase / phosphoribosyl-ATP pyrophosphohydrolase: hisIE.
(4) 5-(5-Phospho-D-ribosylaminoformimino)-1-(5-phosphoribosyl)-imidazole-4-carboxamide <=> N-(5'-Phospho-D-1'-ribulosylformimino)-5-amino-1-(5''-phospho-D-ribosyl)-4-imidazolecarboxamide (R04640, EC 5.3.1.16). Catalysed by phosphoribosylformimino-5-aminoimidazole carboxamide ribotide isomerase: hisA (RIN69_14745).
(5) N-(5'-Phospho-D-1'-ribulosylformimino)-5-amino-1-(5''-phospho-D-ribosyl)-4-imidazolecarboxamide => D-erythro-1-(Imidazol-4-yl)glycerol 3-phosphate. N-(5'-Phospho-D-1'-ribulosylformimino)-5-amino-1-(5''-phospho-D-ribosyl)-4-imidazolecarboxamide + L-Glutamine <=> D-erythro-1-(Imidazol-4-yl)glycerol 3-phosphate + 1-(5'-Phosphoribosyl)-5-amino-4-imidazolecarboxamide + L-Glutamate (R04558, EC 4.3.2.10). Catalysed by imidazole glycerol-phosphate synthase subunit HisF: hisF (RIN69_14750); imidazole glycerol-phosphate synthase subunit HisH: hisH (RIN69_14740).
(6) D-erythro-1-(Imidazol-4-yl)glycerol 3-phosphate => 3-(Imidazol-4-yl)-2-oxopropyl phosphate. D-erythro-1-(Imidazol-4-yl)glycerol 3-phosphate <=> 3-(Imidazol-4-yl)-2-oxopropyl phosphate + H2O (R03457, EC 4.2.1.19). Catalysed by imidazoleglycerol-phosphate dehydratase / histidinol-phosphatase: hisB (RIN69_14735).
(7) 3-(Imidazol-4-yl)-2-oxopropyl phosphate <=> L-Histidinol phosphate. L-Histidinol phosphate + 2-Oxoglutarate <=> 3-(Imidazol-4-yl)-2-oxopropyl phosphate + L-Glutamate (R03243, EC 2.6.1.9). Catalysed by histidinol-phosphate aminotransferase: hisC (RIN69_14730).
(8) L-Histidinol phosphate => L-Histidinol. L-Histidinol phosphate + H2O <=> L-Histidinol + Orthophosphate (R03013, EC 3.1.3.15). Catalysed by imidazoleglycerol-phosphate dehydratase / histidinol-phosphatase: hisB; histidinol-phosphatase: hisN (RIN69_09910); histidinol-phosphatase: RIN69_08015.
(9) L-Histidinol => L-Histidinal. L-Histidinol + NAD+ <=> L-Histidinal + NADH + H+ (R03012, EC 1.1.1.23). Catalysed by histidinol dehydrogenase: hisD (RIN69_14725).
(10) L-Histidinal => L-Histidine. L-Histidinal + H2O + NAD+ <=> L-Histidine + NADH + H+ (R01163, EC 1.1.1.23). Catalysed by histidinol dehydrogenase: hisD.

[Histidine degradation, histidine => N-formiminoglutamate => glutamate (module M00045, complete in this genome)]
(1) L-Histidine => Urocanate. L-Histidine <=> Urocanate + Ammonia (R01168, EC 4.3.1.3). Catalysed by histidine ammonia-lyase: hutH (RIN69_07845).
(2) Urocanate => 4-Imidazolone-5-propanoate. 4-Imidazolone-5-propanoate <=> Urocanate + H2O (R02914, EC 4.2.1.49). Catalysed by urocanate hydratase: hutU (RIN69_07840).
(3) 4-Imidazolone-5-propanoate => N-Formimino-L-glutamate. 4-Imidazolone-5-propanoate + H2O <=> N-Formimino-L-glutamate (R02288, EC 3.5.2.7). Catalysed by imidazolonepropionase: hutI (RIN69_07865).
(4) N-Formimino-L-glutamate => N-Formyl-L-glutamate. N-Formimino-L-glutamate + H2O <=> N-Formyl-L-glutamate + Ammonia (R02286, EC 3.5.3.13). Catalysed by formimidoylglutamate deiminase: RIN69_07860.
(5) N-Formyl-L-glutamate => L-Glutamate. N-Formyl-L-glutamate + H2O <=> Formate + L-Glutamate (R00525, EC 3.5.1.68). Catalysed by N-formylglutamate deformylase: hutG (RIN69_07870).

[Further reactions]
  L-Glutamate + L-Cysteine => gamma-L-Glutamyl-L-cysteine. ATP + L-Glutamate + L-Cysteine <=> ADP + Orthophosphate + gamma-L-Glutamyl-L-cysteine (R00894, EC 6.3.2.2). Catalysed by glutamate---cysteine ligase: gshA (RIN69_17550).

[Modules complete in this genome]
  Histidine biosynthesis, PRPP => histidine (M00026)
  Histidine degradation, histidine => N-formiminoglutamate => glutamate (M00045)
